DNA replication - Aciduliprofundum sp. MAR08-339
KEGG pathway acf03030
Organism: Aciduliprofundum sp. MAR08-339 (Prokaryotes > Archaea > Thermoplasmatota > Aciduliprofundum)
Genes are placed on KEGG's reference pathway by orthology. The organism may not use every step.
Class: Genetic Information Processing > Replication and repair

A complex network of interacting proteins and enzymes is required for DNA replication. Generally, DNA replication follows a multistep enzymatic pathway. At the DNA replication fork, a DNA helicase (DnaB or MCM complex) precedes the DNA synthetic machinery and unwinds the duplex parental DNA in cooperation with the SSB or RPA. On the leading strand, replication occurs continuously in a 5 to 3 direction, whereas on the lagging strand, DNA replication occurs discontinuously by synthesis and joining of short Okazaki fragments. In prokaryotes, the leading strand replication apparatus consists of a DNA polymerase (pol III core), a sliding clamp (beta), and a clamp loader (gamma delta complex). The DNA primase (DnaG) is needed to form RNA primers. Normally, during replication of the lagging-strand DNA template, an RNA primer is removed either by an RNase H or by the 5 to 3 exonuclease activity of DNA pol I, and the DNA ligase joins the Okazaki fragments. In eukaryotes, three DNA polymerases (alpha, delta, and epsilon) have been identified. DNA primase forms a permanent complex with DNA polymerase alpha. PCNA and RFC function as a clamp and a clamp loader. FEN 1 and RNase H1 remove the RNA from the Okazaki fragments and DNA ligase I joins the DNA.

Genes:
AciM339_1561: DNA primase [K02316; EC 2.7.7.101]
AciM339_1009: ribonuclease H, mammalian HI/archaeal HII subfamily [K03470; EC 3.1.26.4]
AciM339_0082: DNA polymerase elongation subunit (family B) [K02319; EC 2.7.7.7]
AciM339_1269: DNA polymerase elongation subunit (family B) [K02319; EC 2.7.7.7]
AciM339_0423: archaeal DNA polymerase II, small subunit/DNA polymerase delta, subunit B [K02323; EC 2.7.7.7]
AciM339_1497: DNA polymerase type II, large subunit [K02322; EC 2.7.7.7]
AciM339_1505: putative ATPase involved in replication control, Cdc46/Mcm family [K10726; EC 5.6.2.3]
AciM339_1321: DNA primase, eukaryotic-type, small subunit, putative [K02683; EC 2.7.7.102]
AciM339_1339: DNA primase, large subunit [K18882]
AciM339_0521: DNA polymerase sliding clamp subunit [K04802]
AciM339_0861: DNA polymerase III, gamma/tau subunit [K04801]
AciM339_0537: AAA ATPase [K04800]
AciM339_0552: flap structure-specific endonuclease [K04799; EC 3.1.-.-]
AciM339_0256: ATP-dependent DNA ligase I [K10747; EC 6.5.1.1, 6.5.1.6, 6.5.1.7]
